Organism: Homo sapiens
Evidence: text mining, prediction, high-throughput screens or automatic expansion of pathway diagrams; not curated as such by hand

Text-mined or predicted regulation:
Transcription factors without a cited paper, each regulates transcription of [this gene product]: CTCF, EGR1, ESR1, FOS, HNF4A, STAT1, TFAP2C [PAZAR, DoRothEA confidence D]

Target: SEPTIN4
Identifier: O43236
Protein name: Septin-4